Organism: Kinneretia aquatilis. Proteins placed by automatic annotation (unreviewed entries).

Sub-pathway: S-adenosyl-L-methionine from L-methionine
Step 1 of 1: methionine adenosyltransferase (EC 2.5.1.6). Genes: metK (C1O66_12870, A0A2N8KXZ1)
  L-methionine + ATP + H2O = S-adenosyl-L-methionine + phosphate + diphosphate [RHEA:21080]

Pathway: S-adenosyl-L-methionine biosynthesis (amino-acid biosynthesis) in Kinneretia aquatilis.
